Organism: Acer truncatum
Source: MapMan bin assignment (PLAZA 5.0)

Genes assigned to this bin (4):
Atru.chr12.743, Atru.chr12.766, Atru.chr13.2378, Atru.chr8.1871

MapMan bin: Solute transport > primary active transport > V-type ATPase complex > peripheral V1 subcomplex > subunit G
Identifier: 24.1.1.2.7
Parent bin: Solute transport > primary active transport > V-type ATPase complex > peripheral V1 subcomplex
